Ubiquinone biosynthesis in Peptostreptococcus CBA3647

Genome GCF_027125355.1 (Clostridia); 1 of 9 orthologous groups present.

- AarF, Probable protein kinase of UbiI (COG0661): O0R46_RS03710 (WP_269312235.1, 557 aa)
Not found in this genome: UbiC (COG3161), UbiA (COG0382), UbiD (COG0043), UbiX (COG0163), UbiH (COG0654), UbiG (COG2227), COQ7 (COG2941), COQ4 (COG5031)
